Organism: Rattus norvegicus (translated from human by orthology)
Evidence: text mining, prediction, high-throughput screens or automatic expansion of pathway diagrams; not curated as such by hand

Text-mined or predicted regulation:
- Transcription factors without a cited paper, each regulates transcription of [this gene product]: A0A0G2K331, A0A8I6AE94, F7EYG9, Hinfp, Nrif1, Tcf7, Zfp644, Znf24 [ReMap, DoRothEA confidence D]; A0A8I5ZMQ8, Ets1, Fos, Gata3, Runx1 [PAZAR, DoRothEA confidence D]; A6K7B1, A6KID6, Cebpb, Ep300, Hnf4a, Hnf4g, Rad21, Sp1 [ENCODE-distal]; Foxa1 [ENCODE-distal, PAZAR, DoRothEA confidence D]; Gata2 [ENCODE-proximal]; Tal1 [ENCODE-proximal, PAZAR, DoRothEA confidence D]

Target: Hemgn
Identifier: Q6AZ54
Protein name: Hemogen